Target: QPCTL
Organism: Homo sapiens
Evidence: text mining, prediction, high-throughput screens or automatic expansion of pathway diagrams; not curated as such by hand
Identifier: Q9NXS2
Protein name: Glutaminyl-peptide cyclotransferase-like protein

Text-mined or predicted regulation:
- Transcription factors without a cited paper, each regulates transcription of QPCTL: CTCF, FOS, STAT1, TFAP2C, VDR [PAZAR, DoRothEA confidence D]; E2F4, SP2 [ReMap, DoRothEA confidence D]